Gluconeogenesis in Streptococcus gallolyticus

Class: Carbohydrate biosynthesis. Proteins placed by automatic annotation (unreviewed entries).

Member: glucose-6-phosphate isomerase (EC 5.3.1.9). Genes: pgi (SAMN05660328_10616, A0A1I7IRX6)
  alpha-D-glucose 6-phosphate = beta-D-fructose 6-phosphate [RHEA:11816]
Member: triose-phosphate isomerase (EC 5.3.1.1). Genes: tpiA (SAMN05660328_102382, A0A060RLE9)
  D-glyceraldehyde 3-phosphate = dihydroxyacetone phosphate [RHEA:18585]
Member: phosphoenolpyruvate carboxykinase (ATP) (EC 4.1.1.49). Genes: SAMN05660328_101252 (A0A1I7F8M9)
  oxaloacetate + ATP = phosphoenolpyruvate + ADP + CO2 [RHEA:18617]
Member: L-serine ammonia-lyase (EC 4.3.1.17). Genes: SAMN05660328_105109 (A0A139R483)
  L-serine = pyruvate + NH4(+) [RHEA:19169]
